L-proline biosynthesis in Pelosinus propionicus DSM 13327

Class: Amino-acid biosynthesis. Proteins placed by automatic annotation (unreviewed entries).

Sub-pathway: L-glutamate 5-semialdehyde from L-glutamate
Step 1 of 2: glutamate 5-kinase (EC 2.7.2.11). Genes: proB (SAMN04490355_101387, A0A1I4JQ32)
  L-glutamate + ATP = L-glutamyl 5-phosphate + ADP [RHEA:14877]
Step 2 of 2: glutamate-5-semialdehyde dehydrogenase (EC 1.2.1.41). Genes: proA (SAMN04490355_101388, A0A1I4JQA3)
  L-glutamate 5-semialdehyde + phosphate + NADP(+) = L-glutamyl 5-phosphate + NADPH + H(+) [RHEA:19541]

Sub-pathway: L-proline from L-glutamate 5-semialdehyde
Step 1 of 1: pyrroline-5-carboxylate reductase (EC 1.5.1.2). Genes: proC (SAMN04490355_1015108, A0A1I4K4L9), proC (SAMN04490355_10272, A0A1I4LTW2)
  L-proline + NADP(+) = (S)-1-pyrroline-5-carboxylate + NADPH + 2 H(+) [RHEA:14109]
  L-proline + NAD(+) = (S)-1-pyrroline-5-carboxylate + NADH + 2 H(+) [RHEA:14105]
